Pathway: Carbapenem biosynthesis - Alkalicoccus halolimnae
KEGG pathway ahal00332
Organism: Alkalicoccus halolimnae (Prokaryotes > Bacteria > Bacilli > Alkalicoccus)
Genes are placed on KEGG's reference pathway by orthology. The organism may not use every step.
Class: Metabolism > Biosynthesis of other secondary metabolites

Carbapenems are broad-spectrum beta-lactam antibiotics, which are often considered as the antibiotics of last resort. A naturally occurring carbapenem, thienamycin, was first discovered in Streptomyces cattleya. This diagram shows how a simple carbapenem, carbapenem-3-carboxylate, is synthesized from malonyl-CoA and pyrroline-5-carboxylate. For structurally complex carbapenems, such as thienamycin, olivanic acid, epi-thienamycin and carbapenems of the OA-6129 group, uncertainty remains about the mechanism and timing for the inversion of the C-5 carbapenam bridgehead, the desaturation of the C-2/C-3 bond and the attachment of the C-2 and C-6 side chains.

[Reactions]
  L-Glutamate => L-Glutamyl 5-phosphate. ATP + L-Glutamate <=> ADP + L-Glutamyl 5-phosphate (R00239, EC 2.7.2.11). Catalysed by glutamate 5-kinase: proB (FTX54_008640).
  L-Glutamyl 5-phosphate => L-Glutamate 5-semialdehyde. L-Glutamate 5-semialdehyde + Orthophosphate + NADP+ <=> L-Glutamyl 5-phosphate + NADPH + H+ (R03313, EC 1.2.1.41). Catalysed by glutamate-5-semialdehyde dehydrogenase: FTX54_008635.

[Compounds on the reference map, across all species]
CoA; L-Glutamate; Malonyl-CoA; L-Proline; Pantetheine; Pantetheine 4'-phosphate; L-Glutamate 5-semialdehyde; L-Glutamyl 5-phosphate; (S)-1-Pyrroline-5-carboxylate; Thienamycin; (5R)-Carbapen-2-em-3-carboxylate; Epithienamycin E; (2S,5S)-trans-Carboxymethylproline; (3S,5S)-Carbapenam-3-carboxylic acid; 8-Dehydroxythienamycin; Northienamycin; PS-5; OA-6129 B1; OA-6129 B2; N-Acetylthienamycin; Epithienamycin F; OA-6129 A; OA-6129 C; MM 4550; Deacetylepithienamycin F; C20818; C20819; 2,3-Dihydrothienamycin; C20821; C20822; C20823; (2R,3R,5R)-2-(S-Pantetheinyl)-carbapenam-3-carboxylate; (2R,3R,5S,6R)-6-(Methyl)-2-(S-pantetheinyl)-carbapenam-3-carboxylate; (2R,3R,5S,6R)-6-(Ethyl)-2-(S-pantetheinyl)-carbapenam-3-carboxylate; C23073

[Related pathways]
  Arginine and proline metabolism
